Target: Mtdh
Organism: Mus musculus (translated from human by orthology)
Identifier: Q80WJ7
Protein name: Protein LYRIC

Regulation collected from pathway and interaction resources:
1. Signalling regulators without a cited paper, each activates Mtdh: Max, Myc [Wang]
2. Foxp3 (Forkhead box protein P3) regulates transcription of Mtdh [HTRIdb; PMID 20554955]
3. Myc (Myc proto-oncogene protein) induces transcription of Mtdh [ExTRI, TRRUST, DoRothEA confidence D; PMID 17088530]
4. Binding partners, no direction known: Snd1 [HINT, IntAct; PMID 24981741, 25242325, 33961781, 34591612]